A KEGG organism pathway
Organism: Deinococcus superficialis VB343 (Prokaryotes > Bacteria > Deinococcota > Deinococcales)
Genes are placed on KEGG's reference pathway by orthology. The organism may not use every step.
Only part of this genome's gene assignments is listed here.

[Reactions]
Phylloquinone => Phylloquinol. Phylloquinone + NADH + H+ <=> Phylloquinol + NAD+ (R03816, EC 1.6.5.2). Catalysed by NAD(P)H dehydrogenase (quinone): wrbA (ACINK0_16535).
Menaquinone => Menaquinol. Menaquinone + H+ + NADH <=> Menaquinol + NAD+ (R02964, EC 1.6.5.2). Catalysed by NAD(P)H dehydrogenase (quinone): wrbA.

Name of this pathway: Ubiquinone and other terpenoid-quinone biosynthesis - Deinococcus superficialis VB343
KEGG pathway dsj00130
Class: Metabolism > Metabolism of cofactors and vitamins
